Ligand: GAL
Organism: Macaca mulatta

Receptors in cell-cell communication lists:
1. GALR1: listed by ConnectomeDB2025; inferred from the human pair; PMID 11481429, 11600206, 24517231, 7524088, 8617199, 9168941, 9722565, 9808667
2. GALR2: listed by ConnectomeDB2025; inferred from the human pair; PMID 11600206, 24517231, 9480833, 9685625, 9722565, 9832121
3. GALR3: listed by ConnectomeDB2025; inferred from the human pair; PMID 9722565, 9832121